Fatty acid biosynthesis in Dufourea novaeangliae

Class: Lipid metabolism. Proteins placed by automatic annotation (unreviewed entries).

Member: 3-hydroxyacyl-[acyl-carrier-protein] dehydratase (EC 4.2.1.59); 3-oxoacyl-[acyl-carrier-protein] reductase (EC 1.1.1.100); beta-ketoacyl-[acyl-carrier-protein] synthase I (EC 2.3.1.41); enoyl-[acyl-carrier-protein] reductase (NADPH, Re-specific) (EC 1.3.1.39); enoyl-[acyl-carrier-protein] reductase (EC 1.3.1.104); [acyl-carrier-protein] S-acetyltransferase (EC 2.3.1.38); oleoyl-[acyl-carrier-protein] hydrolase (EC 3.1.2.14). Genes: WN55_04120 (A0A154PMH1)
  a (3R)-hydroxyacyl-[ACP] = a (2E)-enoyl-[ACP] + H2O [RHEA:13097]
  (3R)-hydroxydecanoyl-[ACP] = (2E)-decenoyl-[ACP] + H2O [RHEA:41860]
  a (3R)-hydroxyacyl-[ACP] + NADP(+) = a 3-oxoacyl-[ACP] + NADPH + H(+) [RHEA:17397]
  a fatty acyl-[ACP] + malonyl-[ACP] + H(+) = a 3-oxoacyl-[ACP] + holo-[ACP] + CO2 [RHEA:22836]
  octanoyl-[ACP] + malonyl-[ACP] + H(+) = 3-oxodecanoyl-[ACP] + holo-[ACP] + CO2 [RHEA:41852]
  decanoyl-[ACP] + malonyl-[ACP] + H(+) = 3-oxododecanoyl-[ACP] + holo-[ACP] + CO2 [RHEA:41868]
  dodecanoyl-[ACP] + malonyl-[ACP] + H(+) = 3-oxotetradecanoyl-[ACP] + holo-[ACP] + CO2 [RHEA:41884]
  hexanoyl-[ACP] + malonyl-[ACP] + H(+) = 3-oxooctanoyl-[ACP] + holo-[ACP] + CO2 [RHEA:41836]
  tetradecanoyl-[ACP] + malonyl-[ACP] + H(+) = 3-oxohexadecanoyl-[ACP] + holo-[ACP] + CO2 [RHEA:41900]
  butanoyl-[ACP] + malonyl-[ACP] + H(+) = 3-oxohexanoyl-[ACP] + holo-[ACP] + CO2 [RHEA:41820]
  a 2,3-saturated acyl-[ACP] + NADP(+) = a (2E)-enoyl-[ACP] + NADPH + H(+) [RHEA:22564]
  (3R)-hydroxyhexadecanoyl-[ACP] = (2E)-hexadecenoyl-[ACP] + H2O [RHEA:41908]
  (3R)-hydroxyoctanoyl-[ACP] = (2E)-octenoyl-[ACP] + H2O [RHEA:41844]
  3-oxohexadecanoyl-[ACP] + NADPH + H(+) = (3R)-hydroxyhexadecanoyl-[ACP] + NADP(+) [RHEA:41904]
  (3R)-hydroxydodecanoyl-[ACP] = (2E)-dodecenoyl-[ACP] + H2O [RHEA:41876]
  (2E)-butenoyl-[ACP] + NADPH + H(+) = butanoyl-[ACP] + NADP(+) [RHEA:41812]
  3-oxohexanoyl-[ACP] + NADPH + H(+) = (3R)-hydroxyhexanoyl-[ACP] + NADP(+) [RHEA:41824]
  hexadecanoyl-[ACP] + malonyl-[ACP] + H(+) = 3-oxooctadecanoyl-[ACP] + holo-[ACP] + CO2 [RHEA:41916]
  (3R)-hydroxybutanoyl-[ACP] = (2E)-butenoyl-[ACP] + H2O [RHEA:41808]
  3-oxobutanoyl-[ACP] + NADPH + H(+) = (3R)-hydroxybutanoyl-[ACP] + NADP(+) [RHEA:41804]
  (3R)-hydroxytetradecanoyl-[ACP] = (2E)-tetradecenoyl-[ACP] + H2O [RHEA:41892]
  (3R)-hydroxyhexanoyl-[ACP] = (2E)-hexenoyl-[ACP] + H2O [RHEA:41828]
  3-oxodecanoyl-[ACP] + NADPH + H(+) = (3R)-hydroxydecanoyl-[ACP] + NADP(+) [RHEA:41856]
  3-oxooctanoyl-[ACP] + NADPH + H(+) = (3R)-hydroxyoctanoyl-[ACP] + NADP(+) [RHEA:41840]
  (2E)-decenoyl-[ACP] + NADPH + H(+) = decanoyl-[ACP] + NADP(+) [RHEA:41864]
  (2E)-dodecenoyl-[ACP] + NADPH + H(+) = dodecanoyl-[ACP] + NADP(+) [RHEA:41880]
  3-oxooctadecanoyl-[ACP] + NADPH + H(+) = (3R)-hydroxyoctadecanoyl-[ACP] + NADP(+) [RHEA:41920]
  holo-[ACP] + acetyl-CoA = acetyl-[ACP] + CoA [RHEA:41788]
  3-oxododecanoyl-[ACP] + NADPH + H(+) = (3R)-hydroxydodecanoyl-[ACP] + NADP(+) [RHEA:41872]
  (2E)-octadecenoyl-[ACP] + NADPH + H(+) = octadecanoyl-[ACP] + NADP(+) [RHEA:41928]
  (2E)-tetradecenoyl-[ACP] + NADPH + H(+) = tetradecanoyl-[ACP] + NADP(+) [RHEA:41896]
  (2E)-hexenoyl-[ACP] + NADPH + H(+) = hexanoyl-[ACP] + NADP(+) [RHEA:41832]
  (2E)-hexadecenoyl-[ACP] + NADPH + H(+) = hexadecanoyl-[ACP] + NADP(+) [RHEA:41912]
  acetyl-[ACP] + malonyl-[ACP] + H(+) = 3-oxobutanoyl-[ACP] + holo-[ACP] + CO2 [RHEA:41800]
  3-oxotetradecanoyl-[ACP] + NADPH + H(+) = (3R)-hydroxytetradecanoyl-[ACP] + NADP(+) [RHEA:41888]
  hexadecanoyl-[ACP] + H2O = hexadecanoate + holo-[ACP] + H(+) [RHEA:41932]
  (2E)-octenoyl-[ACP] + NADPH + H(+) = octanoyl-[ACP] + NADP(+) [RHEA:41848]
  (3R)-hydroxyoctadecanoyl-[ACP] = (2E)-octadecenoyl-[ACP] + H2O [RHEA:41924]
  tetradecanoyl-[ACP] + H2O = tetradecanoate + holo-[ACP] + H(+) [RHEA:30123]
Member: 3-hydroxyacyl-[acyl-carrier-protein] dehydratase (EC 4.2.1.59); 3-oxoacyl-[acyl-carrier-protein] reductase (EC 1.1.1.100); beta-ketoacyl-[acyl-carrier-protein] synthase I (EC 2.3.1.41); enoyl-[acyl-carrier-protein] reductase (NADPH, Re-specific) (EC 1.3.1.39); enoyl-[acyl-carrier-protein] reductase (EC 1.3.1.104); [acyl-carrier-protein] S-acetyltransferase (EC 2.3.1.38); oleoyl-[acyl-carrier-protein] hydrolase (EC 3.1.2.14). Genes: WN55_05028 (A0A154PP11)
  a (3R)-hydroxyacyl-[ACP] = a (2E)-enoyl-[ACP] + H2O [RHEA:13097]
  (3R)-hydroxydecanoyl-[ACP] = (2E)-decenoyl-[ACP] + H2O [RHEA:41860]
  a (3R)-hydroxyacyl-[ACP] + NADP(+) = a 3-oxoacyl-[ACP] + NADPH + H(+) [RHEA:17397]
  a fatty acyl-[ACP] + malonyl-[ACP] + H(+) = a 3-oxoacyl-[ACP] + holo-[ACP] + CO2 [RHEA:22836]
  tetradecanoyl-[ACP] + malonyl-[ACP] + H(+) = 3-oxohexadecanoyl-[ACP] + holo-[ACP] + CO2 [RHEA:41900]
  hexanoyl-[ACP] + malonyl-[ACP] + H(+) = 3-oxooctanoyl-[ACP] + holo-[ACP] + CO2 [RHEA:41836]
  dodecanoyl-[ACP] + malonyl-[ACP] + H(+) = 3-oxotetradecanoyl-[ACP] + holo-[ACP] + CO2 [RHEA:41884]
  decanoyl-[ACP] + malonyl-[ACP] + H(+) = 3-oxododecanoyl-[ACP] + holo-[ACP] + CO2 [RHEA:41868]
  octanoyl-[ACP] + malonyl-[ACP] + H(+) = 3-oxodecanoyl-[ACP] + holo-[ACP] + CO2 [RHEA:41852]
  butanoyl-[ACP] + malonyl-[ACP] + H(+) = 3-oxohexanoyl-[ACP] + holo-[ACP] + CO2 [RHEA:41820]
  a 2,3-saturated acyl-[ACP] + NADP(+) = a (2E)-enoyl-[ACP] + NADPH + H(+) [RHEA:22564]
  (3R)-hydroxyhexadecanoyl-[ACP] = (2E)-hexadecenoyl-[ACP] + H2O [RHEA:41908]
  (3R)-hydroxyhexanoyl-[ACP] = (2E)-hexenoyl-[ACP] + H2O [RHEA:41828]
  3-oxodecanoyl-[ACP] + NADPH + H(+) = (3R)-hydroxydecanoyl-[ACP] + NADP(+) [RHEA:41856]
  (3R)-hydroxytetradecanoyl-[ACP] = (2E)-tetradecenoyl-[ACP] + H2O [RHEA:41892]
  3-oxooctanoyl-[ACP] + NADPH + H(+) = (3R)-hydroxyoctanoyl-[ACP] + NADP(+) [RHEA:41840]
  3-oxohexanoyl-[ACP] + NADPH + H(+) = (3R)-hydroxyhexanoyl-[ACP] + NADP(+) [RHEA:41824]
  hexadecanoyl-[ACP] + malonyl-[ACP] + H(+) = 3-oxooctadecanoyl-[ACP] + holo-[ACP] + CO2 [RHEA:41916]
  (3R)-hydroxybutanoyl-[ACP] = (2E)-butenoyl-[ACP] + H2O [RHEA:41808]
  3-oxobutanoyl-[ACP] + NADPH + H(+) = (3R)-hydroxybutanoyl-[ACP] + NADP(+) [RHEA:41804]
  (2E)-butenoyl-[ACP] + NADPH + H(+) = butanoyl-[ACP] + NADP(+) [RHEA:41812]
  3-oxohexadecanoyl-[ACP] + NADPH + H(+) = (3R)-hydroxyhexadecanoyl-[ACP] + NADP(+) [RHEA:41904]
  (3R)-hydroxyoctanoyl-[ACP] = (2E)-octenoyl-[ACP] + H2O [RHEA:41844]
  (3R)-hydroxydodecanoyl-[ACP] = (2E)-dodecenoyl-[ACP] + H2O [RHEA:41876]
  3-oxooctadecanoyl-[ACP] + NADPH + H(+) = (3R)-hydroxyoctadecanoyl-[ACP] + NADP(+) [RHEA:41920]
  holo-[ACP] + acetyl-CoA = acetyl-[ACP] + CoA [RHEA:41788]
  (2E)-hexenoyl-[ACP] + NADPH + H(+) = hexanoyl-[ACP] + NADP(+) [RHEA:41832]
  (2E)-hexadecenoyl-[ACP] + NADPH + H(+) = hexadecanoyl-[ACP] + NADP(+) [RHEA:41912]
  (2E)-tetradecenoyl-[ACP] + NADPH + H(+) = tetradecanoyl-[ACP] + NADP(+) [RHEA:41896]
  (2E)-octadecenoyl-[ACP] + NADPH + H(+) = octadecanoyl-[ACP] + NADP(+) [RHEA:41928]
  tetradecanoyl-[ACP] + H2O = tetradecanoate + holo-[ACP] + H(+) [RHEA:30123]
  (2E)-octenoyl-[ACP] + NADPH + H(+) = octanoyl-[ACP] + NADP(+) [RHEA:41848]
  (3R)-hydroxyoctadecanoyl-[ACP] = (2E)-octadecenoyl-[ACP] + H2O [RHEA:41924]
  (2E)-decenoyl-[ACP] + NADPH + H(+) = decanoyl-[ACP] + NADP(+) [RHEA:41864]
  (2E)-dodecenoyl-[ACP] + NADPH + H(+) = dodecanoyl-[ACP] + NADP(+) [RHEA:41880]
  3-oxododecanoyl-[ACP] + NADPH + H(+) = (3R)-hydroxydodecanoyl-[ACP] + NADP(+) [RHEA:41872]
  hexadecanoyl-[ACP] + H2O = hexadecanoate + holo-[ACP] + H(+) [RHEA:41932]
  acetyl-[ACP] + malonyl-[ACP] + H(+) = 3-oxobutanoyl-[ACP] + holo-[ACP] + CO2 [RHEA:41800]
  3-oxotetradecanoyl-[ACP] + NADPH + H(+) = (3R)-hydroxytetradecanoyl-[ACP] + NADP(+) [RHEA:41888]
Member: very-long-chain (3R)-3-hydroxyacyl-CoA dehydratase (EC 4.2.1.134). Genes: WN55_09423 (A0A154P6G0), WN55_10899 (A0A154P9N8)
  a very-long-chain (3R)-3-hydroxyacyl-CoA = a very-long-chain (2E)-enoyl-CoA + H2O [RHEA:45812]
